# Cell cycle organisation > mitosis and meiosis > meiotic recombination > meiotic crossover > FANCM-MHF DNA remodeling complex

Organism: Medicago truncatula
Source: MapMan bin assignment (PLAZA 5.0)

Cell cycle organisation > mitosis and meiosis > meiotic recombination > meiotic crossover > FANCM-MHF DNA remodeling complex > DNA translocase component FANCM (1):
- Medtr1g103260

Cell cycle organisation > mitosis and meiosis > meiotic recombination > meiotic crossover > FANCM-MHF DNA remodeling complex > component MHF1 (1):
- Medtr3g098660

Cell cycle organisation > mitosis and meiosis > meiotic recombination > meiotic crossover > FANCM-MHF DNA remodeling complex > component MHF2 (1):
Medtr4g104430

Identifier: 13.3.5.5.4
Parent bin: Cell cycle organisation > mitosis and meiosis > meiotic recombination > meiotic crossover
Child terms with annotated genes: Cell cycle organisation > mitosis and meiosis > meiotic recombination > meiotic crossover > FANCM-MHF DNA remodeling complex > DNA translocase component FANCM (1); Cell cycle organisation > mitosis and meiosis > meiotic recombination > meiotic crossover > FANCM-MHF DNA remodeling complex > component MHF1 (1); Cell cycle organisation > mitosis and meiosis > meiotic recombination > meiotic crossover > FANCM-MHF DNA remodeling complex > component MHF2 (1)
